Protein homeostasis > proteolysis > metallopeptidase activities > M48 families
Pisum sativum, MapMan bin assignment (PLAZA 5.0)

Identifier: 19.4.5.5
Parent bin: Protein homeostasis > proteolysis > metallopeptidase activities
Child terms with annotated genes: Protein homeostasis > proteolysis > metallopeptidase activities > M48 families > zinc metalloprotease (PGM48) (1); Protein homeostasis > proteolysis > metallopeptidase activities > M48 families > zinc metalloprotease (STE24) (4); Protein homeostasis > proteolysis > metallopeptidase activities > M48 families > zinc metalloprotease (OMA1) (1)

Protein homeostasis > proteolysis > metallopeptidase activities > M48 families > zinc metalloprotease (PGM48) (1):
- Psat3g164800

Protein homeostasis > proteolysis > metallopeptidase activities > M48 families > zinc metalloprotease (STE24) (4):
Psat1g001760, Psat2g071920, Psat3g106680, Psat5g164800

Protein homeostasis > proteolysis > metallopeptidase activities > M48 families > zinc metalloprotease (OMA1) (1):
Psat1g105640
